LPS lipid A biosynthesis in Brevibacillus laterosporus LMG 15441

Class: Bacterial outer membrane biogenesis. Proteins placed by automatic annotation (unreviewed entries).

Member: UDP-N-acetylglucosamine diphosphorylase (EC 2.7.7.23); glucosamine-1-phosphate N-acetyltransferase (EC 2.3.1.157). Genes: glmU (BRLA_c000720, A0A075QVJ5)
  N-acetyl-alpha-D-glucosamine 1-phosphate + UTP + H(+) = UDP-N-acetyl-alpha-D-glucosamine + diphosphate [RHEA:13509]
  alpha-D-glucosamine 1-phosphate + acetyl-CoA = N-acetyl-alpha-D-glucosamine 1-phosphate + CoA + H(+) [RHEA:13725]
